# ABC transporters - Homalodisca vitripennis (glassy-winged sharpshooter)
KEGG pathway hvi02010
Organism: Homalodisca vitripennis (glassy-winged sharpshooter) (Eukaryotes > Animals > Insects > other Insecta)
Genes are placed on KEGG's reference pathway by orthology. The organism may not use every step.
Class: Environmental Information Processing > Membrane transport

The ATP-binding cassette (ABC) transporters form one of the largest known protein families, and are widespread in bacteria, archaea, and eukaryotes. They couple ATP hydrolysis to active transport of a wide variety of substrates such as ions, sugars, lipids, sterols, peptides, proteins, and drugs. The structure of a prokaryotic ABC transporter usually consists of three components; typically two integral membrane proteins each having six transmembrane segments, two peripheral proteins that bind and hydrolyze ATP, and a periplasmic (or lipoprotein) substrate-binding protein. Many of the genes for the three components form operons as in fact observed in many bacterial and archaeal genomes. On the other hand, in a typical eukaryotic ABC transporter, the membrane spanning protein and the ATP-binding protein are fused, forming a multi-domain protein with the membrane-spanning domain (MSD) and the nucleotide-binding domain (NBD).

## Genes
124364405: LOW QUALITY PROTEIN: phospholipid-transporting ATPase ABCA1-like [K05641]
124352949: phospholipid-transporting ATPase ABCA3-like [K05643]
124355349: phospholipid-transporting ATPase ABCA1-like isoform X1 [K05643]
124355899: LOW QUALITY PROTEIN: ATP-binding cassette sub-family A member 2-like [K05643]
124363137: LOW QUALITY PROTEIN: phospholipid-transporting ATPase ABCA1-like [K05643]
124365097: phospholipid-transporting ATPase ABCA1-like [K05643]
124365098: phospholipid-transporting ATPase ABCA1-like isoform X1 [K05643]
124365099: phospholipid-transporting ATPase ABCA1-like [K05643]
124369577: retinal-specific phospholipid-transporting ATPase ABCA4-like isoform X1 [K05648]
124354697: mitochondrial potassium channel ATP-binding subunit isoform X1 [K05655]
124357128: ATP-binding cassette sub-family B member 10, mitochondrial-like [K05657]
Mdr49 (124357824): multidrug resistance protein homolog 49 isoform X1 [K05658; EC 7.6.2.2]
124366289: ATP-dependent translocase ABCB1-like isoform X1 [K05658; EC 7.6.2.2]
124366212: phosphatidylcholine translocator ABCB4-like isoform X1 [K05659; EC 7.6.2.2]
Hmt-1 (124363024): ATP-binding cassette sub-family B member 6 [K05661]
124353789: ATP-binding cassette sub-family C member 3-like [K05665; EC 7.6.2.3]
124353790: LOW QUALITY PROTEIN: ATP-binding cassette sub-family C member 3-like [K05665; EC 7.6.2.3]
124354262: LOW QUALITY PROTEIN: multidrug resistance-associated protein 1-like [K05665; EC 7.6.2.3]
124354263: multidrug resistance-associated protein 1-like isoform X1 [K05665; EC 7.6.2.3]
124356856: LOW QUALITY PROTEIN: multidrug resistance-associated protein 1-like [K05665; EC 7.6.2.3]
124357012: ATP-binding cassette sub-family C member 3-like isoform X1 [K05665; EC 7.6.2.3]
124357014: ATP-binding cassette sub-family C member 3-like [K05665; EC 7.6.2.3]
124357015: multidrug resistance-associated protein 1-like [K05665; EC 7.6.2.3]
124357016: multidrug resistance-associated protein 1-like [K05665; EC 7.6.2.3]
124357021: multidrug resistance-associated protein 1-like [K05665; EC 7.6.2.3]
124357022: multidrug resistance-associated protein 1-like isoform X1 [K05665; EC 7.6.2.3]
124357024: multidrug resistance-associated protein 1-like [K05665; EC 7.6.2.3]
124366223: multidrug resistance-associated protein 1-like [K05665; EC 7.6.2.3]
124369150: multidrug resistance-associated protein 1-like isoform X1 [K05665; EC 7.6.2.3]
124369169: multidrug resistance-associated protein 1-like isoform X1 [K05665; EC 7.6.2.3]
124375220: multidrug resistance-associated protein 1-like [K05665; EC 7.6.2.3]
124356854: multidrug resistance-associated protein 1-like isoform X1 [K05667]
124356929: LOW QUALITY PROTEIN: multidrug resistance-associated protein 1-like [K05667]
124357018: multidrug resistance-associated protein 1-like [K05667]
124358208: multidrug resistance-associated protein 1-like [K05667]
124369116: multidrug resistance-associated protein 1-like isoform X1 [K05667]
124355388: ATP-binding cassette sub-family C member 4-like isoform X1 [K05673]
124359561: probable multidrug resistance-associated protein lethal(2)03659 isoform X1 [K05673]
124359632: ATP-binding cassette sub-family C member 4-like [K05673]
124359642: probable multidrug resistance-associated protein lethal(2)03659 [K05673]
124362024: LOW QUALITY PROTEIN: ATP-binding cassette sub-family C member 5-like [K05668]
124356618: LOW QUALITY PROTEIN: ATP-binding cassette sub-family C member 10 [K05674]
ABCD (124366725): ATP-binding cassette sub-family D member [K05676; EC 7.6.2.4]
Pmp70 (124357747): ATP-binding cassette sub-family D member 3 isoform X1 [K05677; EC 7.6.2.4]
124354233: ATP-binding cassette subfamily G member 4 [K05679]
124356839: ATP-binding cassette sub-family G member 4-like isoform X1 [K05679]
124356842: LOW QUALITY PROTEIN: ATP-binding cassette subfamily G member 4-like [K05679]
124356885: ATP-binding cassette subfamily G member 4-like isoform X1 [K05679]
124356931: ATP-binding cassette sub-family G member 1-like [K05679]
124356933: ATP-binding cassette sub-family G member 1-like [K05679]
124356934: ATP-binding cassette sub-family G member 4-like [K05679]
124356606: LOW QUALITY PROTEIN: ATP-binding cassette subfamily G member 4-like [K05680]
124356809: ATP-binding cassette sub-family G member 1-like isoform X1 [K05680]
124356913: ATP-binding cassette sub-family G member 1-like isoform X1 [K05680]
E23 (124363039): ABC transporter G family member 21 [K05681]
124367802: LOW QUALITY PROTEIN: ATP-binding cassette sub-family G member 5-like [K05683]
